Lipoate biosynthesis in Hydrogenibacillus N12

Genome GCF_019645935.1 (Bacilli); 2 of 3 orthologous groups present.

- LipA, Lipoate synthase (COG0320; EC 2.8.1.8): K2M58_RS10755 (WP_289628248.1, 309 aa)
  [[Fe-S] cluster scaffold protein carrying a second [4Fe-4S](2+) cluster] + N(6)-octanoyl-L-lysyl-[protein] + 2 oxidized [2Fe-2S]-[ferredoxin] + 2 S-adenosyl-L-methionine + 4 H(+) = [[Fe-S] cluster scaffold protein] + N(6)-[(R)-dihydrolipoyl]-L-lysyl-[protein] + 4 Fe(3+) + 2 hydrogen sulfide + 2 5'-deoxyadenosine + 2 L-methionine + 2 reduced [2Fe-2S]-[ferredoxin]
- LplA, Lipoate-protein ligase A (COG0095; EC 6.3.1.20): K2M58_RS05875 (WP_220678669.1, 279 aa), K2M58_RS05890 (WP_220678672.1, 297 aa)
  L-lysyl-[lipoyl-carrier protein] + (R)-lipoate + ATP = N(6)-[(R)-lipoyl]-L-lysyl-[lipoyl-carrier protein] + AMP + diphosphate + H(+)
Not found in this genome: LipB (COG0321)
